EMBL GEMs Rhodovibrio salinarum DSM 9154: Lysine metabolism
Organism: Rhodovibrio salinarum DSM 9154
16 reactions and 9 genes.
The model file names no subsystems; reactions are grouped by the subsystem or pathway that their identifiers have in BiGG, VMH, KEGG or MetaCyc, so a group may be only a fragment of its pathway.

- L-Lysine + O2 => CO2 + H+ + H2O + 5-Aminopentanamide in the cytosol. Lysine oxygenase (EC 1.13.12.2), no gene assigned.
- H2O + 5-Aminopentanamide => 5-Aminopentanoate + Ammonia in the cytosol. APENTAMAH (EC 3.5.1.30), encoded by WP_027289547.1.
- 2-Oxoglutarate + 5-Aminopentanoate <=> L-Glutamate + 5-Oxopentanoate in the cytosol. 5-aminopentanoate:2-oxoglutarate aminotransferase (EC 2.6.1.48), no gene assigned.
- L-Glutamate + 2 Oxoadipate <=> 2-Oxoglutarate + L 2 Aminoadipate in the cytosol. 2 aminoadipate transaminase (EC 2.6.1.39), no gene assigned.
- H2O + NAD+ + 5-Oxopentanoate => 2 H+ + NADH + Glutarate in the cytosol. Glutarate-semialdehyde:NAD+ oxidoreductase (EC 1.2.1.20), encoded by WP_027287558.1 or WP_037255957.1 or WP_037256146.1.
- ATP + CoA + Glutarate => ADP + Phosphate + Glutaryl-CoA in the cytosol. Glutaryl-CoA synthetase (EC 6.2.1.6), encoded by WP_027287415.1.
- FAD + H+ + Glutaryl-CoA => Crotonoyl-CoA + CO2 + FADH2 in the cytosol. Glutaryl-CoA dehydrogenase (citosol) (EC 1.3.99.7), encoded by WP_027287912.1.
- L-Lysine <=> D-Lysine in the cytosol. Lysine racemase (EC 5.1.1.9), no gene assigned.
- Pyruvate + D-Lysine <=> D-Alanine + 6-Amino-2-oxohexanoate in the cytosol. D Lysinepyruvate aminotransferase, no gene assigned.
- 6-Amino-2-oxohexanoate <=> H2O + Delta1-Piperideine-2-carboxylate in the cytosol. PPD2CSPp spontaneous cyclization reaction, no gene assigned.
- H+ + NADPH + Delta1-Piperideine-2-carboxylate => NADP+ + L-Pipecolate in the cytosol. L PipecolateNADP 2 oxidoreductase (EC 1.5.1.21), no gene assigned.
- O2 + L-Pipecolate => H+ + Hydrogen peroxide + 2,3,4,5-Tetrahydropyridine-2-carboxylate in the cytosol. L Pipecolateoxygen 1 6 oxidoreductase (EC 1.5.3.7), encoded by WP_027287161.1.
- H+ + H2O + 2,3,4,5-Tetrahydropyridine-2-carboxylate <=> L 2 Aminoadipate 6 semialdehyde in the cytosol. AAPSAS (EC 1.2.1.31, 1.4.1.18), no gene assigned.
- H2O + NAD+ + L 2 Aminoadipate 6 semialdehyde => 2 H+ + NADH + L 2 Aminoadipate in the cytosol. L-aminoadipate-semialdehyde dehydrogenase (NADH) (EC 1.2.1.31), no gene assigned.
- H+ + 2 Oxoadipate + Lipoamide => CO2 + S-Glutaryldihydrolipoamide in the cytosol. 2 Oxoadipatelipoamde 2 oxidoreductase decarboxylating and acceptor succinylating (EC 1.2.4.2), encoded by WP_027287416.1.
- CoA + S-Glutaryldihydrolipoamide => Dihydrolipoamide + Glutaryl-CoA in the cytosol. Glutaryl CoAdihydrolipoamide S succinyltransferase (EC 2.3.1.61), encoded by WP_081728389.1.